Protein modification > lipidation > glycophosphatidylinositol (GPI) anchor addition > GPI transamidase complex > component PIG-U
Digitaria exilis, MapMan bin assignment (PLAZA 5.0)

Identifier: 18.3.4.2.4
Parent bin: Protein modification > lipidation > glycophosphatidylinositol (GPI) anchor addition > GPI transamidase complex

Genes assigned to this bin (2):
- Dexi1A01G0023630
- Dexi1B01G0022680
